Organism: Actinomadura rubteroloni. Proteins placed by automatic annotation (unreviewed entries).

Sub-pathway: acetyl-CoA from acetate
Step 1 of 2: acetate kinase (EC 2.7.2.1). Genes: ackA (BTM25_47130, A0A2P4UEU0)
  acetate + ATP = acetyl phosphate + ADP [RHEA:11352]

Pathway: acetyl-CoA biosynthesis (metabolic intermediate biosynthesis) in Actinomadura rubteroloni.
